Organism: Brachypodium distachyon
Source: MapMan bin assignment (PLAZA 5.0)

Component PnsL1 (1):
LOC100821961

Component PnsL2/PQL1 (1):
- LOC100839323 (photosynthetic NDH subunit of lumenal location 2, chloroplastic)

Component PnsL3/PQL2 (1):
- LOC100824324 (photosynthetic NDH subunit of lumenal location 3, chloroplastic)

Component PnsL4 (1):
LOC100845099

Component PnsL5 (1):
- LOC100840120 (photosynthetic NDH subunit of lumenal location 5, chloroplastic)

MapMan bin: Photosynthesis > photophosphorylation > chlororespiration > NADH dehydrogenase-like (NDH) complex > lumen subcomplex L
Identifier: 1.1.8.1.4
Parent bin: Photosynthesis > photophosphorylation > chlororespiration > NADH dehydrogenase-like (NDH) complex
Child terms with annotated genes: Photosynthesis > photophosphorylation > chlororespiration > NADH dehydrogenase-like (NDH) complex > lumen subcomplex L > component PnsL1 (1); Photosynthesis > photophosphorylation > chlororespiration > NADH dehydrogenase-like (NDH) complex > lumen subcomplex L > component PnsL2/PQL1 (1); Photosynthesis > photophosphorylation > chlororespiration > NADH dehydrogenase-like (NDH) complex > lumen subcomplex L > component PnsL3/PQL2 (1); Photosynthesis > photophosphorylation > chlororespiration > NADH dehydrogenase-like (NDH) complex > lumen subcomplex L > component PnsL4 (1); Photosynthesis > photophosphorylation > chlororespiration > NADH dehydrogenase-like (NDH) complex > lumen subcomplex L > component PnsL5 (1)
